Organism: Trifolium pratense
Source: MapMan bin assignment (PLAZA 5.0)

Genes assigned to this bin (2):
- TPR.G28283
- TPR.G40282

MapMan bin: Cell cycle organisation > mitosis and meiosis > meiotic recombination > meiotic initiation > homolog pairing factor (ASY1)
Identifier: 13.3.5.1.4
Parent bin: Cell cycle organisation > mitosis and meiosis > meiotic recombination > meiotic initiation
